# 483923 targets

Organism: Arabidopsis lyrata
Source: PlantRegMap
Method: promoter scan with the factor's binding motif, no further support

Genes with the motif in their promoter (163):
937965, 912760, 929544, 321705, 952485, 900162, 920600, 312416, 484356, 473161, 944230, 911028, 916639, 887645, 493865, 476588, 476373, 942596, 926124, 942887, 490724, 342808, 324175, 887944, 935056,
940449, 478409, 491170, 918641, 489795, 906982, 342844, 918600, 890779, 907008, 935507, 471148, 476847, 938486, 899865, 891827, 478950, 940352, 488831, 478859, 333980, 926767, 887643, 895283, 326016,
483096, 941442, 494386, 922219, 489007, 936941, 951281, 916515, 470704, 949876, 925672, 920647, 318152, 480113, 911763, 318480, 488569, 473604, 493357, 908125, 941908, 474535, 480644, 472784, 353449,
492580, 483890, 492411, 497533, 482020, 484517, 913582, 924423, 927187, 478354, 496707, 936938, 930438, 921185, 485955, 950941, 326105, 929555, 327649, 908047, 492590, 924454, 474703, 486367, 472771,
484882, 888608, 945599, 344288, 478997, 314711, 481097, 489715, 939346, 952505, 908296, 938495, 932896, 488566, 893517, 910029, 314878, 928524, 921413, 951280, 946362, 483534, 312521, 496605, 493378,
940104, 930655, 485811, 943050, 495499, 494971, 322644, 485150, 928413, 321431, 912961, 485457, 482661, 938873, 334149, 494525, 470338, 349295, 488567, 471894, 950373, 472974, 490654, 906699, 921680,
494588, 343571, 490697, 888873, 486758, 924035, 491508, 480722, 474107, 913044, 311256, 478491, 482600
